Asparagine biosynthesis in Haloglomus halophilum ZY41

Genome GCF_024298885.1 (Euryarchaeota); 1 of 2 orthologous groups present.

- AsnB, Asparagine synthetase B (glutamine-hydrolyzing) (COG0367; EC 6.3.5.4): NL114_RS00710 (WP_254822893.1, 639 aa), NL114_RS00725 (WP_254822896.1, 618 aa), NL114_RS00775 (WP_254822904.1, 619 aa), NL114_RS10750 (WP_254820918.1, 568 aa), NL114_RS10755 (WP_254820919.1, 628 aa), NL114_RS12900 (WP_254824713.1, 376 aa)
  L-aspartate + L-glutamine + ATP + H2O = L-asparagine + L-glutamate + AMP + diphosphate + H(+)
Not found in this genome: AsnA (COG2502)
